Organism: Neisseria dentiae. Proteins placed by automatic annotation (unreviewed entries).

Sub-pathway: L-cysteine from L-serine
Step 1 of 2: serine O-acetyltransferase (EC 2.3.1.30). Genes: BWD09_03420 (A0A1X3DDS0)
  L-serine + acetyl-CoA = O-acetyl-L-serine + CoA [RHEA:24560]
Step 2 of 2: cysteine synthase (EC 2.5.1.47). Genes: BWD09_00140 (A0A1X3DG92)
  O-acetyl-L-serine + hydrogen sulfide = L-cysteine + acetate [RHEA:14829]

Pathway: L-cysteine biosynthesis (amino-acid biosynthesis) in Neisseria dentiae.
